Other glycan degradation - Erwinia tracheiphila
KEGG pathway etp00511
Organism: Erwinia tracheiphila (Prokaryotes > Bacteria > Enterobacteria > Erwinia)
Projected from a reference pathway through KEGG orthologs, so not all of it need apply to this organism.
Only part of this genome's gene assignments is listed here.
Class: Metabolism > Glycan biosynthesis and metabolism

Genes:
- LU633_22865: beta-galactosidase [K01190; EC 3.2.1.23]
- LU633_08855: carbohydate-binding domain-containing protein [K12373; EC 3.2.1.52]
